Organism: Oryza punctata

Inferred computationally, by protein orthology, from the curated rice pathway; names of forms and residue numbers follow that pathway's proteins.

Steps in order:

Step 1. Serine O-acetyltransferase
Equation: L-Ser + Ac-CoA => OAcSer + CoA-SH
Takes place in: cytosol
Enzyme or catalyst: Serine O-acetyltransferase, L-serine O-acetyltransferase activity (EC 2.3.1.30)
Where:
  L-Ser = L-serine zwitterion
  Ac-CoA = acetyl-CoA(4-)
  OAcSer = O-acetyl-L-serine
  CoA-SH = coenzyme A(4-)
  Serine O-acetyltransferase = any of OPUNC01G29030, OPUNC03G02490, OPUNC03G06760, OPUNC05G21220
Leads to: step 2

Step 2. Cysteine synthase
Equation: OAcSer + H2S => L-Cys + CH3COO-
Takes place in: cytosol
Enzyme or catalyst: Cysteine synthase, cysteine synthase activity (EC 2.5.1.47)
Where:
  H2S = hydrosulfide
  L-Cys = L-cysteine zwitterion
  CH3COO- = acetic acid
  Cysteine synthase = any of OPUNC03G31190, OPUNC12G17570, OPUNC01G44870

Genes (7): OPUNC01G29030, OPUNC01G44870, OPUNC03G02490, OPUNC03G06760, OPUNC03G31190, OPUNC05G21220, OPUNC12G17570

These steps make up the pathway: Cysteine biosynthesis I
Plant Reactome R-OPU-1119331; GO: L-cysteine biosynthetic process (GO:0019344)

Parent pathway: Amino acid biosynthesis